Phospholipid metabolism in Mycoplasma todarodis

Class: Lipid metabolism. Proteins placed by automatic annotation (unreviewed entries).

Member: acyl phosphate:glycerol-3-phosphate acyltransferase (EC 2.3.1.275). Genes: plsY (C4B25_04460, A0A4V6N9J4)
  an acyl phosphate + sn-glycerol 3-phosphate = a 1-acyl-sn-glycero-3-phosphate + phosphate [RHEA:34075]
Member: phosphate acyltransferase (EC 2.3.1.274). Genes: plsX (C4B25_03455, A0A4R0XMD7)
  a fatty acyl-[ACP] + phosphate = an acyl phosphate + holo-[ACP] [RHEA:42292]
